Estrone Metabolism (SMP0087532, PW088551)

Organism: Caenorhabditis elegans
Category: Metabolite Pathway / Metabolic
Propagated by homology from SMP0030880

Summary:
Estrone (also known as oestrone) is a weak endogenous estrogen, a steroid and minor female sex hormone. Estrone is synthesized from cholesterol and secreted from gonads. Endoplasmic reticulum (ER) is the place that estrone undergoes primary metabolism. Estrone sulfate and estrone glucuronide are the conjugated product of estrone; and CYP450 can hydroxylate estrone into catechol estrogens. The enzyme catechol O-methyltransferase catalyzes the conversion of 2-hydroxyestrone into 2-methoxyestrone which is used to synthesize 2-methoxyestrone 3-glucuronide via the membrane-associated massive multimer UDP-glucuronosyltransferase 1-1. Estrone can also be reversibly converted into estradiol by estradiol 17-beta-dehydrogenase 1. This same enzyme can reversibly convert 16a-hydroxyestrone (synthesized from estrone via cytochrome P450 3A5) into estriol. Estriol is alternatively synthesized from estradiol via cytochrome P450 3A5.

Proteins:
3 beta-hydroxysteroid dehydrogenase dhs-16 (dhs-16, O16881); Suppressor of Stomatin mutant Uncoordination (ssu-1, Q9U2Z2); Putative UDP-glucuronosyltransferase ugt-58 (ugt-58, Q20086); CYtochrome P450 family (cyp-33C9, O16482); Putative cytochrome P450 CYP13A7 (cyp-13A7, Q27519); DnaJ homolog dnj-20 (dnj-20, Q10005); Heat shock 70 kDa protein C (hsp-3, Q7JNW0); Protein disulfide-isomerase 2 (pdi-2, Q17770); Probable protein disulfide-isomerase A4 (C14B9.2, P34329); Protein disulfide-isomerase A6 homolog (pdi-6, Q11067); Peptidyl-prolyl cis-trans isomerase 6 (cyn-6, P52014); Uncharacterized protein (R12E2.13, O61793)

Metabolites:
16a-Hydroxyestrone; 2-Hydroxyestrone; 2-Methoxyestrone; 2-Methoxyestrone 3-glucuronide; Adenosine 3',5'-diphosphate; Estradiol; Estriol; Estrone; Estrone glucuronide; Estrone sulfate; Hydrogen Ion; NAD; NADH; NADP; NADPH; Oxygen; Phosphoadenosine phosphosulfate; S-Adenosylhomocysteine; S-Adenosylmethionine; Uridine 5'-diphosphate; Uridine diphosphate glucuronic acid; Water

Reactions:
1. Phosphoadenosine phosphosulfate + Estrone => Adenosine 3',5'-diphosphate + Estrone sulfate; enzyme: Estrogen sulfotransferase (ssu-1); EC 2.8.2.4; in Cytosol
2. NADH + Oxygen + Estrone + Hydrogen Ion => Water + NAD + 2-Hydroxyestrone; enzyme: CYtochrome P450 family (cyp-33C9); in Endoplasmic Reticulum Membrane
3. 2-Hydroxyestrone + S-Adenosylmethionine => S-Adenosylhomocysteine + 2-Methoxyestrone; in Cytosol
4. Uridine diphosphate glucuronic acid + 2-Methoxyestrone => Uridine 5'-diphosphate + 2-Methoxyestrone 3-glucuronide; enzyme: UDP-glucuronosyltransferase 1-1 (pdi-2, hsp-3, cyn-6, R12E2.13, dnj-20, ugt-58, pdi-6, C14B9.2); EC 2.4.1.17; in Endoplasmic Reticulum Membrane
5. Uridine diphosphate glucuronic acid + Estrone => Estrone glucuronide + Uridine 5'-diphosphate; enzyme: UDP-glucuronosyltransferase 1-1 (pdi-2, hsp-3, cyn-6, R12E2.13, dnj-20, ugt-58, pdi-6, C14B9.2); EC 2.4.1.17; in Endoplasmic Reticulum Membrane
6. Hydrogen Ion + Estrone + NADPH <=> NADP + Estradiol; enzyme: 3 beta-hydroxysteroid dehydrogenase dhs-16 (dhs-16); EC 1.1.1.62; in Cytosol
7. Oxygen + Estradiol + NADPH + Hydrogen Ion => Water + Estriol + NADP; enzyme: Putative cytochrome P450 CYP13A7 (cyp-13A7); in Endoplasmic Reticulum Membrane
8. Oxygen + NADPH + Estrone + Hydrogen Ion => Water + 16a-Hydroxyestrone + NADP; enzyme: Putative cytochrome P450 CYP13A7 (cyp-13A7); in Endoplasmic Reticulum Membrane
9. Hydrogen Ion + NADH + 16a-Hydroxyestrone <=> Estriol + NAD; enzyme: 3 beta-hydroxysteroid dehydrogenase dhs-16 (dhs-16); in Cytosol

References:
PMID 9851916, PMID 2766926, PMID 27138431, PMID 8760355, PMID 10805750, PMID 7906398, PMID 24508390, PMID 8694762